Organism: Danio rerio

Receptors in cell-cell communication lists:
- si:zfos-169g10.2: listed by CellChatDB; SOMATOSTATIN signalling; secreted signaling; KEGG: mmu04080
- sstr1a: listed by CellChatDB; SOMATOSTATIN signalling; secreted signaling; KEGG: mmu04080
- sstr2a: listed by CellChatDB; SOMATOSTATIN signalling; secreted signaling; KEGG: mmu04080
- sstr2b: listed by CellChatDB; SOMATOSTATIN signalling; secreted signaling; KEGG: mmu04080
- sstr3: listed by CellChatDB; SOMATOSTATIN signalling; secreted signaling; KEGG: mmu04080
- sstr5: listed by CellChatDB; SOMATOSTATIN signalling; secreted signaling; KEGG: mmu04080

Ligand: sst1.2